L-kynurenine degradation in Actinacidiphila guanduensis

Class: Amino-acid degradation. Proteins placed by automatic annotation (unreviewed entries).

Sub-pathway: L-alanine and anthranilate from L-kynurenine
Step 1 of 1: kynureninase (EC 3.7.1.3). Genes: kynU (SAMN05216259_11538, A0A1H0P323)
  3-hydroxy-L-kynurenine + H2O = 3-hydroxyanthranilate + L-alanine + H(+) [RHEA:25143]
  L-kynurenine + H2O = anthranilate + L-alanine + H(+) [RHEA:16813]
